Organism: Dechloromonas denitrificans. Proteins placed by automatic annotation (unreviewed entries).

Sub-pathway: glutathione from L-cysteine and L-glutamate
Step 2 of 2: glutathione synthase (EC 6.3.2.3). Genes: gshB (AT959_15825, A0A133XG08)
  gamma-L-glutamyl-L-cysteine + glycine + ATP = glutathione + ADP + phosphate + H(+) [RHEA:13557]

Pathway: glutathione biosynthesis (sulfur metabolism) in Dechloromonas denitrificans.
